Organism: Phytoactinopolyspora halotolerans. Proteins placed by automatic annotation (unreviewed entries).

Member: 3-hydroxyacyl-CoA dehydrogenase (EC 1.1.1.35). Genes: G1H10_13965 (A0A6L9S7X4)
  a (3S)-3-hydroxyacyl-CoA + NAD(+) = a 3-oxoacyl-CoA + NADH + H(+) [RHEA:22432]

Pathway: fatty acid beta-oxidation (lipid metabolism) in Phytoactinopolyspora halotolerans.
